One subsystem of AGORA2 Slackia piriformis YIT 12062, a genome-scale metabolic model of Slackia piriformis YIT 12062, version 2.01: 7 reactions and 11 genes.

reaction | equation | compartment | EC | gene rule | PMID
aspartate carbamoyltransferase | L-aspartate + Carbamoyl phosphate => N-Carbamoyl-L-aspartate + H+ + phosphate | cytosol | 2.1.3.2 | 742818.3.1039_5.peg | -
Dihydroorotase | (S)-dihydroorotate + H2O <=> N-Carbamoyl-L-aspartate + H+ | cytosol | 3.5.2.3 | 742818.3.1038_6.peg | -
CTP Synthase (Glutamine) | ATP + L-glutamine + H2O + UTP => ADP + CTP + L-glutamate + 2 H+ + phosphate | cytosol | 6.3.4.2 | 742818.3.457_19.peg | -
Fumarate dependent DHORD | (S)-dihydroorotate + Fumarate => Orotate + Succinate | cytosol | 1.3.98.1 | 742818.3.1036_9.peg or 742818.3.1037_8.peg | -
Orotidine-5-phosphate pyrophosphate phosphoribosyltransferase | Orotate + 5-Phospho-alpha-D-ribose 1-diphosphate => Orotidine 5-phosphate + Diphosphate | cytosol | 2.4.2.10 | 742818.3.846_13.peg | -
Orotidine-5-Phosphate Decarboxylase | H+ + Orotidine 5-phosphate => CO2 + UMP | cytosol | 4.1.1.23 | 742818.3.1035_14.peg | -
yUMP synthetase | alpha-D-Ribose 5-phosphate + uracil <=> H2O + Pseudouridine 5-phosphate | cytosol | 4.2.1.70 | (g.27488.CDS.1124 and g.27488.CDS.1652) or unknown genes and g.27488.CDS.846 and g.27488.CDS.270) | -

Subsystem: Pyrimidine synthesis